A KEGG organism pathway
Organism: Blastococcus saxobsidens (Prokaryotes > Bacteria > Actinomycetota > Blastococcus)
Projected from a reference pathway through KEGG orthologs, so not all of it need apply to this organism.

## Reaction sequence 1
1. Cob(II)yrinate a,c diamide => Adenosyl cobyrinate a,c diamide. 2 ATP + 2 Cob(II)yrinate a,c diamide + [Reduced NADPH---hemoprotein reductase] <=> 2 Triphosphate + 2 Adenosyl cobyrinate a,c diamide + [Oxidized NADPH---hemoprotein reductase] (R12184, EC 2.5.1.17). Catalysed by cob(I)alamin adenosyltransferase: BLASA_3914; cob(I)alamin adenosyltransferase: cobO (BLASA_1255).
2. Adenosyl cobyrinate a,c diamide => Adenosyl cobyrinate hexaamide. Adenosyl cobyrinate a,c diamide + 4 L-Glutamine + 4 ATP + 4 H2O <=> Adenosyl cobyrinate hexaamide + 4 L-Glutamate + 4 Orthophosphate + 4 ADP (R05225, EC 6.3.5.10). Catalysed by adenosylcobyric acid synthase: cobQ (BLASA_0541).
3. Adenosyl cobyrinate hexaamide => Adenosyl cobinamide. ATP + Adenosyl cobyrinate hexaamide + (R)-1-Aminopropan-2-ol <=> ADP + Orthophosphate + Adenosyl cobinamide (R07302, EC 6.3.1.10). Catalysed by adenosylcobinamide-phosphate synthase: cobD (BLASA_0544).
4. Adenosyl cobinamide => Adenosyl cobinamide phosphate. Adenosyl cobinamide + ATP <=> Adenosyl cobinamide phosphate + ADP (R05221, EC 2.7.1.156). Catalysed by adenosylcobinamide kinase / adenosylcobinamide-phosphate guanylyltransferase: cobU (BLASA_1749). Alternatively: Adenosyl cobinamide + GTP <=> Adenosyl cobinamide phosphate + GDP (R06558, EC 2.7.1.156). Catalysed by adenosylcobinamide kinase / adenosylcobinamide-phosphate guanylyltransferase: cobU.
- Alternative to steps 3-4: Adenosyl cobyrinate hexaamide => Adenosyl cobinamide phosphate. Adenosyl cobyrinate hexaamide + D-1-Aminopropan-2-ol O-phosphate + ATP <=> Adenosyl cobinamide phosphate + ADP + Orthophosphate (R06529, EC 6.3.1.10). Catalysed by adenosylcobinamide-phosphate synthase: cobD.
5. Adenosyl cobinamide phosphate => Adenosine-GDP-cobinamide. Adenosyl cobinamide phosphate + GTP <=> Adenosine-GDP-cobinamide + Diphosphate (R05222, EC 2.7.7.62). Catalysed by adenosylcobinamide kinase / adenosylcobinamide-phosphate guanylyltransferase: cobU.
6. New starting compound: Dimethylbenzimidazole => N1-(5-Phospho-alpha-D-ribosyl)-5,6-dimethylbenzimidazole. Nicotinate D-ribonucleotide + Dimethylbenzimidazole <=> Nicotinate + N1-(5-Phospho-alpha-D-ribosyl)-5,6-dimethylbenzimidazole + H+ (R04148, EC 2.4.2.21). Catalysed by nicotinate-nucleotide--dimethylbenzimidazole phosphoribosyltransferase: cobT (BLASA_1748).
7. N1-(5-Phospho-alpha-D-ribosyl)-5,6-dimethylbenzimidazole => alpha-Ribazole. N1-(5-Phospho-alpha-D-ribosyl)-5,6-dimethylbenzimidazole + H2O <=> alpha-Ribazole + Orthophosphate (R04594, EC 3.1.3.73). Catalysed by ribonuclease H / adenosylcobalamin/alpha-ribazole phosphatase: BLASA_1993.
8. Adenosine-GDP-cobinamide + alpha-Ribazole => Cobamide coenzyme. Cobamide coenzyme + GMP <=> Adenosine-GDP-cobinamide + alpha-Ribazole (R05223, EC 2.7.8.26). Catalysed by adenosylcobinamide-GDP ribazoletransferase: cobS (BLASA_1750).

## Reaction sequence 2
1. L-Glutamyl-tRNA(Glu) => (S)-4-Amino-5-oxopentanoate. L-Glutamyl-tRNA(Glu) + NADPH + H+ <=> (S)-4-Amino-5-oxopentanoate + tRNA(Glu) + NADP+ (R04109, EC 1.2.1.70). Catalysed by glutamyl-tRNA reductase: hemA (BLASA_4476).
2. (S)-4-Amino-5-oxopentanoate => 5-Aminolevulinate. 5-Aminolevulinate <=> (S)-4-Amino-5-oxopentanoate (R02272, EC 5.4.3.8). Catalysed by glutamate-1-semialdehyde 2,1-aminomutase: hemL (BLASA_4471).
3. 5-Aminolevulinate => Porphobilinogen. 2 5-Aminolevulinate <=> Porphobilinogen + 2 H2O (R00036, EC 4.2.1.24). Catalysed by porphobilinogen synthase: hemB (BLASA_4473).
4. Porphobilinogen => Hydroxymethylbilane. 4 Porphobilinogen + H2O <=> Hydroxymethylbilane + 4 Ammonia (R00084, EC 2.5.1.61). Catalysed by hydroxymethylbilane synthase: hemC (BLASA_4475).
5. Hydroxymethylbilane => Uroporphyrinogen III. Hydroxymethylbilane <=> Uroporphyrinogen III + H2O (R03165, EC 4.2.1.75). Catalysed by uroporphyrinogen-III synthase: BLASA_2426; uroporphyrinogen III methyltransferase / synthase: hemD (BLASA_4474).
6. Uroporphyrinogen III => Coproporphyrinogen III. Uroporphyrinogen III <=> Coproporphyrinogen III + 4 CO2 (R03197, EC 4.1.1.37). Catalysed by uroporphyrinogen decarboxylase: hemE (BLASA_3276).
7. Coproporphyrinogen III => Coproporphyrin III. Coproporphyrinogen III + 3 Oxygen <=> Coproporphyrin III + 3 Hydrogen peroxide (R04178, EC 1.3.3.15). Catalysed by protoporphyrinogen/coproporphyrinogen III oxidase: BLASA_3275.
8. Coproporphyrin III => Fe-coproporphyrin III. Fe-coproporphyrin III + 2 H+ <=> Coproporphyrin III + Fe2+ (R11329, EC 4.99.1.9). Catalysed by protoporphyrin/coproporphyrin ferrochelatase: hemH (BLASA_3112).
9. Fe-coproporphyrin III => Heme. Fe-coproporphyrin III + 2 Hydrogen peroxide <=> Heme + 2 CO2 + 4 H2O (R11522, EC 1.3.98.5). Catalysed by hydrogen peroxide-dependent heme synthase: BLASA_3273.

## Reaction sequence 3
1. L-Glutamyl-tRNA(Glu) => (S)-4-Amino-5-oxopentanoate. Reaction R04109 (hemA), as in step 1 of reaction sequence 2.
2. (S)-4-Amino-5-oxopentanoate => 5-Aminolevulinate. Reaction R02272 (hemL), as in step 2 of reaction sequence 2.
3. 5-Aminolevulinate => Porphobilinogen. Reaction R00036 (hemB), as in step 3 of reaction sequence 2.
4. Porphobilinogen => Hydroxymethylbilane. Reaction R00084 (hemC), as in step 4 of reaction sequence 2.
5. Hydroxymethylbilane => Uroporphyrinogen III. Reaction R03165 (BLASA_2426, hemD), as in step 5 of reaction sequence 2.
6. Uroporphyrinogen III => Precorrin 2. 2 S-Adenosyl-L-methionine + Uroporphyrinogen III <=> 2 S-Adenosyl-L-homocysteine + Precorrin 2 (R03194, EC 2.1.1.107). Catalysed by uroporphyrin-III C-methyltransferase / precorrin-2 dehydrogenase / sirohydrochlorin ferrochelatase: BLASA_0532, cobA (BLASA_1247); uroporphyrinogen III methyltransferase / synthase: hemD.
7. Precorrin 2 => Sirohydrochlorin. Precorrin 2 + NAD+ <=> Sirohydrochlorin + NADH + H+ (R03947, EC 1.3.1.76). Catalysed by uroporphyrin-III C-methyltransferase / precorrin-2 dehydrogenase / sirohydrochlorin ferrochelatase: BLASA_0532, cobA.
8. Sirohydrochlorin => Siroheme. Siroheme + 2 H+ <=> Fe2+ + Sirohydrochlorin (R02864, EC 4.99.1.4). Catalysed by uroporphyrin-III C-methyltransferase / precorrin-2 dehydrogenase / sirohydrochlorin ferrochelatase: BLASA_0532, cobA.

## Reaction sequence 4 (genes listed for only part of it)
1. Uroporphyrinogen III => Precorrin 2. Reaction R03194 (BLASA_0532, cobA, hemD), as in step 6 of reaction sequence 3.
2. Precorrin 2 => Sirohydrochlorin. Reaction R03947 (BLASA_0532, cobA), as in step 7 of reaction sequence 3.
3. Sirohydrochlorin => Cobalt-sirohydrochlorin. Reaction R05807. No gene is listed for this step.
4. Cobalt-sirohydrochlorin => Cobalt-factor III. Cobalt-sirohydrochlorin + S-Adenosyl-L-methionine <=> Cobalt-factor III + S-Adenosyl-L-homocysteine (R05808, EC 2.1.1.151). Catalysed by precorrin-2 C20-methyltransferase / precorrin-3B C17-methyltransferase: cobIJ (BLASA_1262).
5. Cobalt-factor III => Cobalt-precorrin 4. Reaction R11580. No gene is listed for this step.
6. Cobalt-precorrin 4 => Cobalt-precorrin 5A. Cobalt-precorrin 4 + S-Adenosyl-L-methionine <=> Cobalt-precorrin 5A + S-Adenosyl-L-homocysteine (R05810, EC 2.1.1.271). Catalysed by precorrin-4/cobalt-precorrin-4 C11-methyltransferase: cobM (BLASA_1258).
7. Cobalt-precorrin 5A => Cobalt-precorrin 5B. Cobalt-precorrin 5A + H2O <=> Cobalt-precorrin 5B + Acetaldehyde (R07772, EC 3.7.1.12). Catalysed by cobalt-precorrin 5A hydrolase: cbiG (BLASA_1249).
8. Cobalt-precorrin 5B => Cobalt-precorrin 6. Cobalt-precorrin 5B + S-Adenosyl-L-methionine <=> Cobalt-precorrin 6 + S-Adenosyl-L-homocysteine (R07773, EC 2.1.1.195). Catalysed by cobalt-precorrin-5B (C1)-methyltransferase: cbiD (BLASA_1259).
9. Cobalt-precorrin 6 => Cobalt-dihydro-precorrin 6. Cobalt-precorrin 6 + NADH + H+ <=> Cobalt-dihydro-precorrin 6 + NAD+ (R05812, EC 1.3.1.106). Catalysed by precorrin-6A/cobalt-precorrin-6A reductase: cobK (BLASA_1260).
10. Cobalt-dihydro-precorrin 6 => Cobalt-precorrin 7. Cobalt-dihydro-precorrin 6 + S-Adenosyl-L-methionine <=> Cobalt-precorrin 7 + S-Adenosyl-L-homocysteine + CO2 (R07774, EC 2.1.1.196). Catalysed by precorrin-6B C5,15-methyltransferase / cobalt-precorrin-6B C5,C15-methyltransferase: cobL (BLASA_1257).
11. Cobalt-precorrin 7 => Cobalt-precorrin 8. Cobalt-precorrin 7 + S-Adenosyl-L-methionine <=> Cobalt-precorrin 8 + S-Adenosyl-L-homocysteine (R07775, EC 2.1.1.289). Catalysed by precorrin-6B C5,15-methyltransferase / cobalt-precorrin-6B C5,C15-methyltransferase: cobL.
12. Cobalt-precorrin 8 <=> Cobyrinate (R05814, EC 5.4.99.60). Catalysed by precorrin-8X/cobalt-precorrin-8 methylmutase: cobH (BLASA_1263).
13. Cobyrinate => Cob(II)yrinate a,c diamide. Cobyrinate + 2 L-Glutamine + 2 ATP + 2 H2O <=> Cob(II)yrinate a,c diamide + 2 L-Glutamate + 2 ADP + 2 Orthophosphate (R05815, EC 6.3.5.11). Catalysed by cobyrinic acid a,c-diamide synthase: cobB (BLASA_1254).

## Reaction sequence 5 (genes listed for only part of it)
1. Uroporphyrinogen III => Precorrin 2. Reaction R03194 (BLASA_0532, cobA, hemD), as in step 6 of reaction sequence 3.
2. Precorrin 2 => Precorrin 3A. S-Adenosyl-L-methionine + Precorrin 2 <=> S-Adenosyl-L-homocysteine + Precorrin 3A + H+ (R03948, EC 2.1.1.130). Catalysed by precorrin-2 C20-methyltransferase / precorrin-3B C17-methyltransferase: cobIJ.
3. Precorrin 3A => Precorrin 3B. Precorrin 3A + Oxygen + NADH + H+ <=> Precorrin 3B + NAD+ + H2O (R05217, EC 1.14.13.83). Catalysed by precorrin-3B synthase: cobG (BLASA_1265).
4. Precorrin 3B => Precorrin 4. S-Adenosyl-L-methionine + Precorrin 3B <=> S-Adenosyl-L-homocysteine + Precorrin 4 (R05180, EC 2.1.1.131). Catalysed by precorrin-2 C20-methyltransferase / precorrin-3B C17-methyltransferase: cobIJ.
5. Precorrin 4 => Precorrin 5. S-Adenosyl-L-methionine + Precorrin 4 <=> S-Adenosyl-L-homocysteine + Precorrin 5 (R05181, EC 2.1.1.133). Catalysed by precorrin-4/cobalt-precorrin-4 C11-methyltransferase: cobM.
6. Precorrin 5 => Precorrin 6X. Reaction R05219. No gene is listed for this step.
7. Precorrin 6X => Precorrin 6Y. Precorrin 6Y + NADP+ <=> Precorrin 6X + NADPH + H+ (R05150, EC 1.3.1.54). Catalysed by precorrin-6A/cobalt-precorrin-6A reductase: cobK.
8. Precorrin 6Y => Precorrin 8X. 2 S-Adenosyl-L-methionine + Precorrin 6Y <=> 2 S-Adenosyl-L-homocysteine + Precorrin 8X + CO2 (R05149, EC 2.1.1.132). Catalysed by precorrin-6B C5,15-methyltransferase / cobalt-precorrin-6B C5,C15-methyltransferase: cobL.
9. Precorrin 8X <=> Hydrogenobyrinate (R05177, EC 5.4.99.61). Catalysed by precorrin-8X/cobalt-precorrin-8 methylmutase: cobH.
10. Hydrogenobyrinate => Hydrogenobyrinate a,c diamide. Hydrogenobyrinate + 2 L-Glutamine + 2 ATP + 2 H2O <=> Hydrogenobyrinate a,c diamide + 2 Orthophosphate + 2 L-Glutamate + 2 ADP (R05224, EC 6.3.5.9). Catalysed by cobyrinic acid a,c-diamide synthase: cobB.
11. Hydrogenobyrinate a,c diamide => Cob(II)yrinate a,c diamide. Hydrogenobyrinate a,c diamide + Cobalt ion + ATP + H2O <=> Cob(II)yrinate a,c diamide + Orthophosphate + ADP + H+ (R05227, EC 6.6.1.2). Catalysed by cobaltochelatase CobN: cobN (BLASA_1266).

## Reaction sequence 6 (genes listed for only part of it)
1. L-Glutamate => L-Glutamyl-tRNA(Glu). tRNA(Glu) + L-Glutamate + ATP <=> L-Glutamyl-tRNA(Glu) + Diphosphate + AMP (R05578, EC 6.1.1.17). Catalysed by glutamyl-tRNA synthetase: gltX (BLASA_3839).
2. L-Glutamyl-tRNA(Glu) => (S)-4-Amino-5-oxopentanoate. Reaction R04109 (hemA), as in step 1 of reaction sequence 2.
3. (S)-4-Amino-5-oxopentanoate => 5-Aminolevulinate. Reaction R02272 (hemL), as in step 2 of reaction sequence 2.
4. 5-Aminolevulinate => Porphobilinogen. Reaction R00036 (hemB), as in step 3 of reaction sequence 2.
5. Porphobilinogen => Hydroxymethylbilane. Reaction R00084 (hemC), as in step 4 of reaction sequence 2.
6. Hydroxymethylbilane => Uroporphyrinogen III. Reaction R03165 (BLASA_2426, hemD), as in step 5 of reaction sequence 2.
7. Uroporphyrinogen III => Coproporphyrinogen III. Reaction R03197 (hemE), as in step 6 of reaction sequence 2.
8. Coproporphyrinogen III => Protoporphyrinogen IX. Reaction R03220 or R06895. No gene is listed for this step.
9. Protoporphyrinogen IX => Protoporphyrin. Protoporphyrinogen IX + 3 Oxygen <=> Protoporphyrin + 3 Hydrogen peroxide (R03222, EC 1.3.3.4). Catalysed by protoporphyrinogen/coproporphyrinogen III oxidase: BLASA_3275.
10. Protoporphyrin => Heme. Protoporphyrin + Fe2+ <=> Heme + 2 H+ (R00310, EC 4.98.1.1). Catalysed by protoporphyrin/coproporphyrin ferrochelatase: hemH.

## Further reactions
- Cob(I)yrinate a,c diamide => Adenosyl cobyrinate a,c diamide. Cob(I)yrinate a,c diamide + ATP <=> Adenosyl cobyrinate a,c diamide + Triphosphate (R05220, EC 2.5.1.17). Catalysed by cob(I)alamin adenosyltransferase: BLASA_3914; cob(I)alamin adenosyltransferase: cobO.
- Uroporphyrinogen I => Coproporphyrinogen I. Uroporphyrinogen I <=> Coproporphyrinogen I + 4 CO2 (R04972, EC 4.1.1.37). Catalysed by uroporphyrinogen decarboxylase: hemE.
- Protoporphyrin => Magnesium protoporphyrin. ATP + Protoporphyrin + Magnesium cation + H2O <=> ADP + Orthophosphate + Magnesium protoporphyrin + 2 H+ (R03877, EC 6.6.1.1). Catalysed by magnesium chelatase subunit D: BLASA_1256; magnesium chelatase subunit I: BLASA_0796.
- Fe2+ => Fe3+. Oxygen + 4 Fe2+ + 4 H+ <=> 4 Fe3+ + 2 H2O (R00078, EC 1.16.3.1). Catalysed by bacterioferritin: bfrA (BLASA_1121); multicopper oxidase: BLASA_1886, BLASA_2308.
- Biliverdin => Bilirubin. Bilirubin + Oxidised coenzyme F420-(gamma-Glu)n <=> Biliverdin + Reduced coenzyme F420-(gamma-Glu)n (R12481, EC 1.3.98.-). Catalysed by F420H(2)-dependent biliverdin reductase: BLASA_4099.
- Heme => Heme O. Heme + H2O + trans,trans-Farnesyl diphosphate <=> Heme O + Diphosphate (R07411, EC 2.5.1.141). Catalysed by heme o synthase: ctaB (BLASA_3225).
- Heme O => Heme A. Heme O + H2O + 2 Acceptor <=> Heme A + 2 Reduced acceptor (R07412, EC 1.17.99.9). Catalysed by heme a synthase: BLASA_3223.
- Cob(I)alamin => Cobamide coenzyme. ATP + Cob(I)alamin <=> Triphosphate + Cobamide coenzyme (R01492, EC 2.5.1.17). Catalysed by cob(I)alamin adenosyltransferase: BLASA_3914; cob(I)alamin adenosyltransferase: cobO.
- Cobinamide => Adenosyl cobinamide. ATP + Cobinamide <=> Triphosphate + Adenosyl cobinamide (R07268, EC 2.5.1.17). Catalysed by cob(I)alamin adenosyltransferase: BLASA_3914; cob(I)alamin adenosyltransferase: cobO.

The pathway described above: Porphyrin metabolism - Blastococcus saxobsidens
KEGG pathway bsd00860
Class: Metabolism > Metabolism of cofactors and vitamins

Porphyrins are a group of chemical compounds with the backbone ring structure consisting of four linked pyrrole units. Metal complexes of porphyrins, as well as those of corrinoids with the one-carbon shorter ring structure, play important biological roles. They include iron-containing heme, magnesium-containing chlorophyll, nickel-containing coenzyme F430 and cobalt-containing cobamide (such as vitamin B12 coenzyme) as shown in this map.

## Modules complete in this genome
- Cobalamin biosynthesis, cobyrinate a,c-diamide => cobalamin (M00122)
- Siroheme biosynthesis, glutamyl-tRNA => siroheme (M00846)
- Heme biosynthesis, bacteria, glutamyl-tRNA => coproporphyrin III => heme (M00926)
